Transport, extracellular in Bifidobacterium pullorum LMG 21816
Subsystem of AGORA2 Bifidobacterium pullorum LMG 21816, a genome-scale metabolic model of Bifidobacterium pullorum LMG 21816, version 2.01. It holds 116 reactions and 50 genes.

1. 1,2 diacylglycerol transport (extracellular to cytoplasm, n-C18:0)
   1,2-Diacyl-sn-glycerol (dioctadecanoyl, n-C18:0) [extracellular space] → 1,2-Diacyl-sn-glycerol (dioctadecanoyl, n-C18:0) [cytosol]

2. Acetaldehyde Reversible Transport
   Acetaldehyde [extracellular space] ⇌ Acetaldehyde [cytosol]
   MetaNetX MNXR95212

3. acetate transporter
   Acetate [extracellular space] ⇌ Acetate [cytosol]

4. Adenosine Transport Cnt3
   Adenosine [extracellular space] + proton [extracellular space] ⇌ Adenosine [cytosol] + proton [cytosol]
   MetaNetX MNXR491

5. L-alanyl-L-aspartate transport via ABC system
   L-alanyl-L-aspartate [extracellular space] + ATP [cytosol] + Water [cytosol] → ADP [cytosol] + L-alanyl-L-aspartate [cytosol] + proton [cytosol] + hydrogenphosphate [cytosol]
   Genes: BPULL_RS00545 or BPULL_RS00150 or BPULL_RS00530 or BPULL_RS06160
   MetaNetX MNXR66728

6. L-alanyl-L-glutamine transport via ABC system
   L-alanyl-L-glutamine [extracellular space] + ATP [cytosol] + Water [cytosol] → ADP [cytosol] + L-alanyl-L-glutamine [cytosol] + proton [cytosol] + hydrogenphosphate [cytosol]
   Genes: BPULL_RS00545 or BPULL_RS00150 or BPULL_RS06160 or BPULL_RS00530
   MetaNetX MNXR66733

7. L-alanyl-L-glutamate transport via ABC system
   L-alanyl-L-glutamate [extracellular space] + ATP [cytosol] + Water [cytosol] → ADP [cytosol] + L-alanyl-L-glutamate [cytosol] + proton [cytosol] + hydrogenphosphate [cytosol]
   Genes: BPULL_RS00545 or BPULL_RS00150 or BPULL_RS00530 or BPULL_RS06160
   MetaNetX MNXR27782

8. L-alanylglycine transport via ABC system
   L-alanylglycine [extracellular space] + ATP [cytosol] + Water [cytosol] → ADP [cytosol] + L-alanylglycine [cytosol] + proton [cytosol] + hydrogenphosphate [cytosol]
   Genes: BPULL_RS00530 or BPULL_RS06160 or BPULL_RS00545 or BPULL_RS00150
   MetaNetX MNXR66734

9. L-alanyl-L-histidine transport via ABC system
   L-alanyl-L-histidine [extracellular space] + ATP [cytosol] + Water [cytosol] → ADP [cytosol] + L-alanyl-L-histidine [cytosol] + proton [cytosol] + hydrogenphosphate [cytosol]
   Genes: BPULL_RS00545 or BPULL_RS00150 or BPULL_RS06160 or BPULL_RS00530
   MetaNetX MNXR66735

10. L-alanyl-L-leucine transport via ABC system
   L-alanyl-L-leucine [extracellular space] + ATP [cytosol] + Water [cytosol] → ADP [cytosol] + L-alanyl-L-leucine [cytosol] + proton [cytosol] + hydrogenphosphate [cytosol]
   Genes: BPULL_RS06160 or BPULL_RS00530 or BPULL_RS00545 or BPULL_RS00150
   MetaNetX MNXR66736

11. L-alanyl-L-threonine transport via ABC system
   L-alanyl-L-threonine [extracellular space] + ATP [cytosol] + Water [cytosol] → ADP [cytosol] + L-alanyl-L-threonine [cytosol] + proton [cytosol] + hydrogenphosphate [cytosol]
   Genes: BPULL_RS06160 or BPULL_RS00530 or BPULL_RS00150 or BPULL_RS00545
   MetaNetX MNXR79909

12. L-Alanine Reversible Transport via Proton Symport
   L-alanine [extracellular space] + proton [extracellular space] ⇌ L-alanine [cytosol] + proton [cytosol]
   MetaNetX MNXR95704

13. Allatoin transport in via proton symport
   Allantoin [extracellular space] + proton [extracellular space] ⇌ Allantoin [cytosol] + proton [cytosol]
   Genes: BPULL_RS00765
   MetaNetX MNXR81660

14. L-arabinose transport via ABC system, EC 3.6.3.17
   L-arabinose [extracellular space] + ATP [cytosol] + Water [cytosol] → ADP [cytosol] + L-arabinose [cytosol] + proton [cytosol] + hydrogenphosphate [cytosol]
   Genes: (BPULL_RS05105 or BPULL_RS02645 or BPULL_RS08605 or BPULL_RS05430 or BPULL_RS05820) and (BPULL_RS05095 or BPULL_RS05435) and (BPULL_RS05425 or BPULL_RS05825)
   MetaNetX MNXR774

15. L arginine transport in via proton symport
   L-arginine [extracellular space] + proton [extracellular space] → L-arginine [cytosol] + proton [cytosol]
   MetaNetX MNXR786

16. L-asparagine reversible transport via proton symport
   L-asparagine [extracellular space] + proton [extracellular space] ⇌ L-asparagine [cytosol] + proton [cytosol]
   MetaNetX MNXR849

17. Biotin transport via ABC system
   ATP [cytosol] + Biotin [extracellular space] + Water [cytosol] → ADP [cytosol] + Biotin [cytosol] + proton [cytosol] + hydrogenphosphate [cytosol]
   Genes: BPULL_RS07005
   MetaNetX MNXR27598

18. butanesulfonate transport via ABC system
   ATP [cytosol] + butanesulfonate [extracellular space] + Water [cytosol] → ADP [cytosol] + butanesulfonate [cytosol] + proton [cytosol] + hydrogenphosphate [cytosol]
   Genes: BPULL_RS01150 and BPULL_RS01155 and BPULL_RS01160
   MetaNetX MNXR55116

19. Calcium transport via proton antiport, irreversible
   calcium(2+) [extracellular space] + proton [cytosol] → calcium(2+) [cytosol] + proton [extracellular space]
   MetaNetX MNXR1036

20. cadmium transport out via ABC system, EC 3.6.3.3, 3.6.3.46
   ATP [cytosol] + Cadmium [cytosol] + Water [cytosol] → ADP [cytosol] + Cadmium [extracellular space] + proton [cytosol] + hydrogenphosphate [cytosol]
   Genes: BPULL_RS03075
   MetaNetX MNXR19981

21. cadmium transport out via antiport, reversible
   Cadmium [cytosol] + proton [extracellular space] + potassium [extracellular space] ⇌ Cadmium [extracellular space] + proton [cytosol] + potassium [cytosol]
   Genes: BPULL_RS00190
   MetaNetX MNXR79902

22. potassium transport via uniport reversible (facilitated diffusion)
   potassium [extracellular space] ⇌ potassium [cytosol]
   MetaNetX MNXR3189

23. potassium proton antiporter irreversible
   proton [extracellular space] + potassium [cytosol] → proton [cytosol] + potassium [extracellular space]
   Genes: BPULL_RS03280 or BPULL_RS03275

24. Zinc transport out via antiport
   proton [extracellular space] + potassium [extracellular space] + Zinc [cytosol] ⇌ proton [cytosol] + potassium [cytosol] + Zinc [extracellular space]
   Genes: BPULL_RS00190
   MetaNetX MNXR27629

25. zinc transport via ABC system, EC 3.6.3.5
   ATP [cytosol] + Water [cytosol] + Zinc [extracellular space] → ADP [cytosol] + proton [cytosol] + hydrogenphosphate [cytosol] + Zinc [cytosol]
   Genes: BPULL_RS01295 and BPULL_RS01300 and (BPULL_RS04420 or BPULL_RS01305)
   MetaNetX MNXR5385

26. L-cysteinylglycine transport via ABC system
   ATP [cytosol] + L-cysteinylglycine [extracellular space] + Water [cytosol] → ADP [cytosol] + L-cysteinylglycine [cytosol] + proton [cytosol] + hydrogenphosphate [cytosol]
   Genes: BPULL_RS06160 or BPULL_RS00530 or BPULL_RS00150 or BPULL_RS00545
   MetaNetX MNXR1130

27. CO2 Transporter via Diffusion
   Carbon dioxide [extracellular space] ⇌ Carbon dioxide [cytosol]
   MetaNetX MNXR96810

28. cobalt transport in/out via permease (no H+)
   Co2+ [cytosol] ⇌ Co2+ [extracellular space]
   Genes: BPULL_RS03485
   MetaNetX MNXR82021

29. cytosine transport in via proton symport
   cytosine [extracellular space] + proton [extracellular space] → cytosine [cytosol] + proton [cytosol]
   Genes: BPULL_RS00765

30. M-diaminopimelic acid ABC transport
   meso-2,6-Diaminoheptanedioate [extracellular space] + ATP [cytosol] + Water [cytosol] → meso-2,6-Diaminoheptanedioate [cytosol] + ADP [cytosol] + proton [cytosol] + hydrogenphosphate [cytosol]
   MetaNetX MNXR1433

31. Dextrin uptake via ABC transporter
   ATP [cytosol] + Dextrin [extracellular space] + Water [cytosol] → ADP [cytosol] + Dextrin [cytosol] + proton [cytosol] + hydrogenphosphate [cytosol]

32. D-Lactate Transport via Proton Symport
   proton [extracellular space] + D-lactate [extracellular space] ⇌ proton [cytosol] + D-lactate [cytosol]
   MetaNetX MNXR97838

33. ethanesulfonate transport via ABC system
   ATP [cytosol] + ethanesulfonate [extracellular space] + Water [cytosol] → ADP [cytosol] + ethanesulfonate [cytosol] + proton [cytosol] + hydrogenphosphate [cytosol]
   Genes: BPULL_RS01155 and BPULL_RS01150 and BPULL_RS01160
   MetaNetX MNXR68817

34. ethanol reversible transport via proton symport
   Ethanol [extracellular space] + proton [extracellular space] ⇌ Ethanol [cytosol] + proton [cytosol]

35. iron (II) transport via ABC system
   ATP [cytosol] + Fe2+ [extracellular space] + Water [cytosol] → ADP [cytosol] + Fe2+ [cytosol] + proton [cytosol] + hydrogenphosphate [cytosol]
   Genes: BPULL_RS04345
   MetaNetX MNXR2211

36. iron (III) transport via ABC system, EC 3.6.3.30
   ATP [cytosol] + Fe3+ [extracellular space] + Water [cytosol] → ADP [cytosol] + Fe3+ [cytosol] + proton [cytosol] + hydrogenphosphate [cytosol]
   MetaNetX MNXR2227

37. Folate Transport via Proton Symport
   Folate [extracellular space] + proton [extracellular space] ⇌ Folate [cytosol] + proton [cytosol]
   MetaNetX MNXR99612

38. formate transport in via proton symport
   Formate [extracellular space] + proton [extracellular space] ⇌ Formate [cytosol] + proton [cytosol]
   Genes: BPULL_RS01140
   MetaNetX MNXR2278

39. D-fructose transport in via proton symport reversible
   D-Fructose [extracellular space] + proton [extracellular space] ⇌ D-Fructose [cytosol] + proton [cytosol]

40. fumarate irreversible transport via symport
   Fumarate [extracellular space] + proton [extracellular space] → Fumarate [cytosol] + proton [cytosol]

41. galactosamine transport (proton symport)
   D-Galactosamine [extracellular space] + proton [extracellular space] ⇌ D-Galactosamine [cytosol] + proton [cytosol]

42. D-galactose transport via ABC system, EC 3.6.3.17
   ATP [cytosol] + D-Galactose [extracellular space] + Water [cytosol] → ADP [cytosol] + D-Galactose [cytosol] + proton [cytosol] + hydrogenphosphate [cytosol]
   MetaNetX MNXR50923

43. glucosamine transport (proton symport)
   D-Glucosamine [extracellular space] + proton [extracellular space] ⇌ D-Glucosamine [cytosol] + proton [cytosol]

44. D-glucose transport via ABC system, EC 3.6.3.17
   ATP [cytosol] + D-glucose [extracellular space] + Water [cytosol] → ADP [cytosol] + D-glucose [cytosol] + proton [cytosol] + hydrogenphosphate [cytosol]
   Genes: (BPULL_RS05435 or BPULL_RS05095) and (BPULL_RS05430 or BPULL_RS05820 or BPULL_RS02645 or BPULL_RS05105 or BPULL_RS08605) and (BPULL_RS05425 or BPULL_RS05825)
   MetaNetX MNXR93922

45. L-glutamate transport via proton symport, reversible
   L-glutamate [extracellular space] + proton [extracellular space] ⇌ L-glutamate [cytosol] + proton [cytosol]
   Genes: BPULL_RS02580
   MetaNetX MNXR31615

46. Glycyl-L-asparagine transport via ABC system
   ATP [cytosol] + Glycyl-L-asparagine [extracellular space] + Water [cytosol] → ADP [cytosol] + Glycyl-L-asparagine [cytosol] + proton [cytosol] + hydrogenphosphate [cytosol]
   Genes: BPULL_RS00530 or BPULL_RS06160 or BPULL_RS00150 or BPULL_RS00545
   MetaNetX MNXR66738

47. Glycyl-L-aspartate transport via ABC system
   ATP [cytosol] + Glycyl-L-aspartate [extracellular space] + Water [cytosol] → ADP [cytosol] + Glycyl-L-aspartate [cytosol] + proton [cytosol] + hydrogenphosphate [cytosol]
   Genes: BPULL_RS00545 or BPULL_RS00150 or BPULL_RS06160 or BPULL_RS00530
   MetaNetX MNXR66732

48. Gly-Cys ABC transporter
   ATP [cytosol] + Gly-Cys [extracellular space] + Water [cytosol] → ADP [cytosol] + Gly-Cys [cytosol] + proton [cytosol] + hydrogenphosphate [cytosol]
   Genes: BPULL_RS00530 or BPULL_RS06160 or BPULL_RS00545 or BPULL_RS00150
   MetaNetX MNXR29608

49. Glycerol Transport via Channel
   Glycerol [cytosol] ⇌ Glycerol [extracellular space]
   Genes: BPULL_RS06000
   MetaNetX MNXR100343

50. Glycyl-L-glutamine transport via ABC system
   ATP [cytosol] + Glycyl-L-glutamine [extracellular space] + Water [cytosol] → ADP [cytosol] + Glycyl-L-glutamine [cytosol] + proton [cytosol] + hydrogenphosphate [cytosol]
   Genes: BPULL_RS00150 or BPULL_RS00545 or BPULL_RS06160 or BPULL_RS00530
   MetaNetX MNXR66739

51. Glycyl-L-glutamate transport via ABC system
   ATP [cytosol] + Glycyl-L-glutamate [extracellular space] + Water [cytosol] → ADP [cytosol] + Glycyl-L-glutamate [cytosol] + proton [cytosol] + hydrogenphosphate [cytosol]
   Genes: BPULL_RS00545 or BPULL_RS00150 or BPULL_RS06160 or BPULL_RS00530
   MetaNetX MNXR66729

52. Transport of Glycylleucine by the Apical Pept1 Amino Acid Transporters
   Glycylleucine [extracellular space] + proton [extracellular space] → Glycylleucine [cytosol] + proton [cytosol]
   Genes: BPULL_RS00150 or BPULL_RS00545 or BPULL_RS06160 or BPULL_RS00530
   MetaNetX MNXR100350

53. Glycyl-L-methionine transport via ABC system
   ATP [cytosol] + Glycyl-L-methionine [extracellular space] + Water [cytosol] → ADP [cytosol] + Glycyl-L-methionine [cytosol] + proton [cytosol] + hydrogenphosphate [cytosol]
   Genes: BPULL_RS00530 or BPULL_RS06160 or BPULL_RS00150 or BPULL_RS00545
   MetaNetX MNXR66730

54. Glycyl-L-phenylalanine transport via ABC system
   ATP [cytosol] + Glycylphenylalanine [extracellular space] + Water [cytosol] → ADP [cytosol] + Glycylphenylalanine [cytosol] + proton [cytosol] + hydrogenphosphate [cytosol]
   Genes: BPULL_RS00150 or BPULL_RS00545 or BPULL_RS00530 or BPULL_RS06160
   MetaNetX MNXR29610

55. Glycyl-L-proline transport via ABC system
   ATP [cytosol] + Glycylproline [extracellular space] + Water [cytosol] → ADP [cytosol] + Glycylproline [cytosol] + proton [cytosol] + hydrogenphosphate [cytosol]
   Genes: BPULL_RS06160 or BPULL_RS00530 or BPULL_RS00545 or BPULL_RS00150
   MetaNetX MNXR27780

56. Glycyl-L-tyrosine transport via ABC system
   ATP [cytosol] + Glycyl-L-tyrosine [extracellular space] + Water [cytosol] → ADP [cytosol] + Glycyl-L-tyrosine [cytosol] + proton [cytosol] + hydrogenphosphate [cytosol]
   Genes: BPULL_RS06160 or BPULL_RS00530 or BPULL_RS00545 or BPULL_RS00150
   MetaNetX MNXR29611

57. H2O Transport via Diffusion
   Water [extracellular space] ⇌ Water [cytosol]
   MetaNetX MNXR98641

58. Heme transport via ABC system, EC 3.6.3.41
   ATP [cytosol] + Water [cytosol] + Protoheme [extracellular space] → ADP [cytosol] + proton [cytosol] + Protoheme [cytosol] + hydrogenphosphate [cytosol]
   MetaNetX MNXR76153

59. hexanesulfonate transport via ABC system
   ATP [cytosol] + Water [cytosol] + hexanesulfonate [extracellular space] → ADP [cytosol] + proton [cytosol] + hexanesulfonate [cytosol] + hydrogenphosphate [cytosol]
   Genes: BPULL_RS01155 and BPULL_RS01150 and BPULL_RS01160
   MetaNetX MNXR79916

60. Mercury (Hg+2) ABC transporter
   ATP [cytosol] + Water [cytosol] + Hg2+ [cytosol] → ADP [cytosol] + proton [cytosol] + Hg2+ [extracellular space] + hydrogenphosphate [cytosol]
   Genes: BPULL_RS03075
   MetaNetX MNXR2956

61. L-histidine reversible transport via proton symport
   proton [extracellular space] + L-histidine [extracellular space] ⇌ proton [cytosol] + L-histidine [cytosol]
   MetaNetX MNXR2972

62. Hypoxanthine Transport
   Hypoxanthine [extracellular space] ⇌ Hypoxanthine [cytosol]
   Genes: BPULL_RS06855
   MetaNetX MNXR100749

63. L-isoleucine reversible transport via proton symport
   proton [extracellular space] + L-isoleucine [extracellular space] ⇌ proton [cytosol] + L-isoleucine [cytosol]
   Genes: BPULL_RS01070
   MetaNetX MNXR3095

64. Inulin import through ABC transport system
   ATP [cytosol] + Water [cytosol] + Chicory inulin [extracellular space] → ADP [cytosol] + proton [cytosol] + Chicory inulin [cytosol] + hydrogenphosphate [cytosol]

65. isethionate transport via ABC system
   ATP [cytosol] + Water [cytosol] + Isethionic acid [extracellular space] → ADP [cytosol] + proton [cytosol] + Isethionic acid [cytosol] + hydrogenphosphate [cytosol]
   Genes: BPULL_RS01160 and BPULL_RS01150 and BPULL_RS01155
   MetaNetX MNXR3136

66. L-cysteate transport via ABC system
   L-cysteate(1-) [extracellular space] + ATP [cytosol] + Water [cytosol] → L-cysteate(1-) [cytosol] + ADP [cytosol] + proton [cytosol] + hydrogenphosphate [cytosol]
   Genes: BPULL_RS01160 and BPULL_RS01150 and BPULL_RS01155
   MetaNetX MNXR27800

67. L-leucine reversible transport via proton symport
   proton [extracellular space] + L-leucine [extracellular space] ⇌ proton [cytosol] + L-leucine [cytosol]
   Genes: BPULL_RS01070
   MetaNetX MNXR3223

68. L-Lactate Reversible Transport via Proton Symport
   proton [extracellular space] + L-lactate [extracellular space] ⇌ proton [cytosol] + L-lactate [cytosol]
   MetaNetX MNXR101277

69. maltohexaose transport via ABC system
   ATP [cytosol] + Water [cytosol] + Maltohexaose [extracellular space] → ADP [cytosol] + proton [cytosol] + Maltohexaose [cytosol] + hydrogenphosphate [cytosol]
   Genes: BPULL_RS07620 or BPULL_RS07625 or BPULL_RS05520 or (BPULL_RS08600 or BPULL_RS07615)
   MetaNetX MNXR55687

70. Maltotriose transport via ABC system, EC 3.6.3
   ATP [cytosol] + Water [cytosol] + maltotriose [extracellular space] → ADP [cytosol] + proton [cytosol] + maltotriose [cytosol] + hydrogenphosphate [cytosol]
   Genes: BPULL_RS07625 and BPULL_RS05520 and BPULL_RS07620 and (BPULL_RS07615 or BPULL_RS08600)
   MetaNetX MNXR55689

71. maltose transport via ABC system, EC 3.6.3.19
   ATP [cytosol] + Water [cytosol] + Maltose [extracellular space] → ADP [cytosol] + proton [cytosol] + Maltose [cytosol] + hydrogenphosphate [cytosol]
   Genes: BPULL_RS05520 or ((BPULL_RS05430 or BPULL_RS05820 or BPULL_RS02645 or BPULL_RS05105 or BPULL_RS08605) and (BPULL_RS05095 or BPULL_RS05435) and (BPULL_RS05425 or BPULL_RS05825)) or (BPULL_RS07620 and BPULL_RS07625 and (BPULL_RS08600 or BPULL_RS07615))
   MetaNetX MNXR3403

72. mannotriose transport via ABC transporter
   ATP [cytosol] + Water [cytosol] + mannotriose (beta-1,4) [extracellular space] → ADP [cytosol] + proton [cytosol] + mannotriose (beta-1,4) [cytosol] + hydrogenphosphate [cytosol]

73. mannose transport via ABC transporter
   ATP [cytosol] + Water [cytosol] + D-Mannose [extracellular space] → ADP [cytosol] + proton [cytosol] + D-Mannose [cytosol] + hydrogenphosphate [cytosol]

74. melibiose transport via ABC system (import)
   ATP [cytosol] + Water [cytosol] + Melibiose [extracellular space] → ADP [cytosol] + proton [cytosol] + Melibiose [cytosol] + hydrogenphosphate [cytosol]

75. L-methionyl-L-alanine transport via ABC system
   ATP [cytosol] + Water [cytosol] + L-methionyl-L-alanine [extracellular space] → ADP [cytosol] + proton [cytosol] + L-methionyl-L-alanine [cytosol] + hydrogenphosphate [cytosol]
   Genes: BPULL_RS06160 or BPULL_RS00530 or BPULL_RS00150 or BPULL_RS00545
   MetaNetX MNXR79907

76. Menaquinone secretion (menaquinone 7)
   Menaquinone 7 [extracellular space] → Menaquinone 7 [cytosol]
   MetaNetX MNXR80882

77. manganese transport in via proton symport
   proton [extracellular space] + Mn2+ [extracellular space] → proton [cytosol] + Mn2+ [cytosol]
   Genes: BPULL_RS05260
   MetaNetX MNXR69476

78. MOPS transport via ABC system
   ATP [cytosol] + Water [cytosol] + 3-(n-Morpholino)Propanesulfonic Acid [extracellular space] → ADP [cytosol] + proton [cytosol] + 3-(n-Morpholino)Propanesulfonic Acid [cytosol] + hydrogenphosphate [cytosol]
   Genes: BPULL_RS01150 and BPULL_RS01155 and BPULL_RS01160
   MetaNetX MNXR79918

79. methanesulfonate transport via ABC system (periplasm)
   ATP [cytosol] + Water [cytosol] + methanesulfonate [extracellular space] → ADP [cytosol] + proton [cytosol] + methanesulfonate [cytosol] + hydrogenphosphate [cytosol]
   Genes: BPULL_RS01150 and BPULL_RS01155 and BPULL_RS01160
   MetaNetX MNXR3635

80. Nicotinic acid transport by proton symport reversible
   proton [cytosol] + Nicotinate [cytosol] ⇌ proton [extracellular space] + Nicotinate [extracellular space]

81. Sodium Proton Antiporter (H:Na Is 1:1)
   proton [extracellular space] + Sodium [cytosol] ⇌ proton [cytosol] + Sodium [extracellular space]
   Genes: BPULL_RS00910 or BPULL_RS05455 or (unknown gene and BPULL_RS05455)
   MetaNetX MNXR101803

82. Transport of Ammonium ion, EC 3.2.1.18
   Ammonium [extracellular space] ⇌ Ammonium [cytosol]
   MetaNetX MNXR82602

83. O2 transport in via diffusion
   O2 [extracellular space] → O2 [cytosol]

84. Lead (Pb+2) ABC transporter
   ATP [cytosol] + Water [cytosol] + Lead [cytosol] → ADP [cytosol] + proton [cytosol] + Lead [extracellular space] + hydrogenphosphate [cytosol]
   Genes: BPULL_RS03075
   MetaNetX MNXR94339

85. L-phenylalanine reversible transport via proton symport
   proton [extracellular space] + L-phenylalanine [extracellular space] ⇌ proton [cytosol] + L-phenylalanine [cytosol]
   Genes: unknown gene and BPULL_RS05075
   MetaNetX MNXR29122

86. phosphate transport via ABC system, EC 3.6.3.27
   ATP [cytosol] + Water [cytosol] + hydrogenphosphate [extracellular space] → ADP [cytosol] + proton [cytosol] + 2 hydrogenphosphate [cytosol]
   Genes: BPULL_RS06875 and BPULL_RS06865 and BPULL_RS06870 and BPULL_RS06860
   MetaNetX MNXR4293

87. Transport of Orthophosphate, EC 3.2.1.18
   proton [extracellular space] + hydrogenphosphate [extracellular space] ⇌ proton [cytosol] + hydrogenphosphate [cytosol]
   Genes: BPULL_RS01510
   MetaNetX MNXR4295

88. Pantothenate transport via ECF transporter
   ATP [cytosol] + Water [cytosol] + (R)-Pantothenate [extracellular space] → ADP [cytosol] + proton [cytosol] + hydrogenphosphate [cytosol] + (R)-Pantothenate [cytosol]

89. Diphosphate export via proton symport
   proton [cytosol] + Diphosphate [cytosol] → proton [extracellular space] + Diphosphate [extracellular space]
   Genes: BPULL_RS01510
   MetaNetX MNXR29077

90. putrescine transport in via proton symport
   proton [extracellular space] + Putrescine [extracellular space] → proton [cytosol] + Putrescine [cytosol]
   MetaNetX MNXR4520

91. raffinose transport via ABC system (import)
   ATP [cytosol] + Water [cytosol] + Raffinose [extracellular space] → ADP [cytosol] + proton [cytosol] + hydrogenphosphate [cytosol] + Raffinose [cytosol]

92. riboflavin transport in via proton symport reversible
   proton [extracellular space] + Riboflavin [extracellular space] ⇌ proton [cytosol] + Riboflavin [cytosol]
   Genes: BPULL_RS03845
   MetaNetX MNXR4624

93. D-ribose transport via ABC system, EC 3.6.3.17
   ATP [cytosol] + Water [cytosol] + D-ribose [extracellular space] → ADP [cytosol] + proton [cytosol] + hydrogenphosphate [cytosol] + D-ribose [cytosol]
   MetaNetX MNXR69860

94. salicin transport via PEP:Pyr PTS
   Phosphoenolpyruvate [cytosol] + Salicin [extracellular space] → Pyruvate [cytosol] + Salicin 6-phosphate [cytosol]
   MetaNetX MNXR55898

95. L-serine reversible transport via proton symport
   proton [extracellular space] + L-serine [extracellular space] ⇌ proton [cytosol] + L-serine [cytosol]
   MetaNetX MNXR104352

96. Siroheme transport via ABC system
   ATP [cytosol] + Water [cytosol] + Siroheme [extracellular space] → ADP [cytosol] + proton [cytosol] + hydrogenphosphate [cytosol] + Siroheme [cytosol]

97. sulfate transport in via proton symport
   proton [extracellular space] + sulfate [extracellular space] ⇌ proton [cytosol] + sulfate [cytosol]
   MetaNetX MNXR4870

98. spermidine transport via ABC system, EC 3.6.3.31
   ATP [cytosol] + Water [cytosol] + Spermidine [extracellular space] → ADP [cytosol] + proton [cytosol] + hydrogenphosphate [cytosol] + Spermidine [cytosol]
   MetaNetX MNXR29075

99. succinate transport via proton symport
   proton [extracellular space] + Succinate [extracellular space] ⇌ proton [cytosol] + Succinate [cytosol]
   MetaNetX MNXR4949

100. sucrose transport in via proton symport
   proton [extracellular space] + Sucrose [extracellular space] → proton [cytosol] + Sucrose [cytosol]
   MetaNetX MNXR4961

101. sulfoacetate transport via ABC system
   ATP [cytosol] + Water [cytosol] + sulfoacetate [extracellular space] → ADP [cytosol] + proton [cytosol] + hydrogenphosphate [cytosol] + sulfoacetate [cytosol]
   Genes: BPULL_RS01160 and BPULL_RS01155 and BPULL_RS01150
   MetaNetX MNXR4964

102. taurine transport via ABC system, EC 3.6.3.36
   ATP [cytosol] + Water [cytosol] + Taurine [extracellular space] → ADP [cytosol] + proton [cytosol] + hydrogenphosphate [cytosol] + Taurine [cytosol]
   Genes: BPULL_RS01150 and BPULL_RS01155 and BPULL_RS01160
   MetaNetX MNXR4988

103. Thiamine Transport in via Proton Antiport
   proton [cytosol] + Thiamin [extracellular space] ⇌ proton [extracellular space] + Thiamin [cytosol]
   Genes: BPULL_RS00765
   MetaNetX MNXR104829

104. trehalose  transport via ABC system
   ATP [cytosol] + Water [cytosol] + Trehalose [extracellular space] → ADP [cytosol] + proton [cytosol] + hydrogenphosphate [cytosol] + Trehalose [cytosol]

105. L-tryptophan reversible transport via proton symport
   proton [extracellular space] + L-tryptophan [extracellular space] ⇌ proton [cytosol] + L-tryptophan [cytosol]
   Genes: BPULL_RS05075
   MetaNetX MNXR5145

106. L-tyrosine reversible transport via proton symport
   proton [extracellular space] + L-tyrosine [extracellular space] ⇌ proton [cytosol] + L-tyrosine [cytosol]
   Genes: BPULL_RS05075
   MetaNetX MNXR5180

107. uracil transport in via proton symport
   proton [extracellular space] + uracil [extracellular space] → proton [cytosol] + uracil [cytosol]
   Genes: BPULL_RS00765

108. L-valine reversible transport via proton symport
   proton [extracellular space] + L-valine [extracellular space] ⇌ proton [cytosol] + L-valine [cytosol]
   Genes: BPULL_RS01070
   MetaNetX MNXR5323

109. xanthine transport in via proton symport
   proton [extracellular space] + Xanthine [extracellular space] ⇌ proton [cytosol] + Xanthine [cytosol]
   Genes: BPULL_RS01550
   MetaNetX MNXR5350

110. D-xylose transport via ABC system
   ATP [cytosol] + Water [cytosol] + aldehydo-D-xylose [extracellular space] → ADP [cytosol] + proton [cytosol] + hydrogenphosphate [cytosol] + aldehydo-D-xylose [cytosol]
   MetaNetX MNXR79874

111. Major Facilitator (Mfs) Tcdb:2.A.18.6.3
   L-glutamate [extracellular space] + Sodium [extracellular space] → L-glutamate [cytosol] + Sodium [cytosol]
   Genes: BPULL_RS02580

112. Major Facilitator(MFS) TCDB:2.A.1.14.6
   Chloride [extracellular space] ⇌ Chloride [cytosol]
   Genes: BPULL_RS00875
   MetaNetX MNXR1218

113. Copper transport via ABC system, EC 3.6.3.4
   ATP [cytosol] + Cu2+ [extracellular space] + Water [cytosol] → ADP [cytosol] + Cu2+ [cytosol] + proton [cytosol] + hydrogenphosphate [cytosol]
   Genes: BPULL_RS03075
   MetaNetX MNXR19990

114. Copper export via ATPase, EC 3.6.3, 3.6.3.4
   ATP [cytosol] + Cu2+ [cytosol] + Water [cytosol] → ADP [cytosol] + Cu2+ [extracellular space] + proton [cytosol] + hydrogenphosphate [cytosol]
   Genes: BPULL_RS03075
   MetaNetX MNXR19990

115. magnesium transport via ABC system, EC 3.6.3.2
   ATP [cytosol] + Water [cytosol] + magnesium [extracellular space] → ADP [cytosol] + proton [cytosol] + magnesium [cytosol] + hydrogenphosphate [cytosol]
   MetaNetX MNXR3513

116. magnesium transport in/out via permease (no H+)
   magnesium [cytosol] ⇌ magnesium [extracellular space]
   Genes: BPULL_RS03485
   MetaNetX MNXR3516

Genes: BPULL_RS00545, BPULL_RS00150, BPULL_RS00530, BPULL_RS06160, BPULL_RS00765, BPULL_RS05105, BPULL_RS02645, BPULL_RS08605, BPULL_RS05430, BPULL_RS05820, BPULL_RS05095, BPULL_RS05435, BPULL_RS05425, BPULL_RS05825, BPULL_RS07005, BPULL_RS01150, BPULL_RS01155, BPULL_RS01160, BPULL_RS03075, BPULL_RS00190, BPULL_RS03485, BPULL_RS04345, BPULL_RS01140, BPULL_RS02580, BPULL_RS06000, BPULL_RS06855, BPULL_RS01070, BPULL_RS03280, BPULL_RS03275, BPULL_RS07620, BPULL_RS07625, BPULL_RS05520, BPULL_RS08600, BPULL_RS07615, BPULL_RS05260, BPULL_RS00910, BPULL_RS05455, BPULL_RS05075, BPULL_RS06875, BPULL_RS06865, BPULL_RS06870, BPULL_RS06860, BPULL_RS01510, BPULL_RS03845, BPULL_RS01550, BPULL_RS01295, BPULL_RS01300, BPULL_RS04420, BPULL_RS01305, BPULL_RS00875